One subsystem of KBase model GCF_000018365.1, a genome-scale metabolic model of Thermococcus onnurineus NA1: 23 reactions and 19 genes.
The model file names no subsystems; reactions are grouped by the subsystem or pathway that their identifiers have in BiGG, VMH, KEGG or MetaCyc, so a group may be only a fragment of its pathway.

1. Lead (Pb+2) ABC transporter
   H2O [cytosol] + ATP [cytosol] + Pb [cytosol] -> ADP [cytosol] + Phosphate [cytosol] + H+ [cytosol] + Pb [extracellular space]
   Genes: TON_RS04310 and TON_RS04285

2. phosphate ABC transporter permease protein
   PPi [cytosol] + H+ [cytosol] -> PPi [extracellular space] + H+ [extracellular space]
   Genes: TON_RS03180 and TON_RS07520 and TON_RS07930

3. Transport of citrate, extracellular, EC 2.A.1.6.-
   H+ [extracellular space] + Citrate [extracellular space] <-> H+ [cytosol] + Citrate [cytosol]
   Genes: TON_RS07430

4. ATP phosphohydrolase (vitamin B12-importing), EC 3.6.3.33
   H2O [cytosol] + ATP [cytosol] + Vitamin B12r [extracellular space] -> ADP [cytosol] + Phosphate [cytosol] + H+ [cytosol] + Vitamin B12r [cytosol]
   Genes: TON_RS02830 and TON_RS09555 and TON_RS01545 and TON_RS07255

5. Mg2+-importing ATPase, EC 3.6.3.2, 7.2.2.m
   H2O [cytosol] + ATP [cytosol] + Mg [extracellular space] -> ADP [cytosol] + Phosphate [cytosol] + H+ [cytosol] + Mg [cytosol]

6. monosaccharide-transporting ATPase, EC 3.6.3.17
   H2O [cytosol] + ATP [cytosol] + Thyminose [extracellular space] -> ADP [cytosol] + Phosphate [cytosol] + H+ [cytosol] + Thyminose [cytosol]
   Genes: TON_RS03085

7. Inorganic phosphate transporter, EC 2.A.20.-.-
   Phosphate [extracellular space] + H+ [extracellular space] <-> Phosphate [cytosol] + H+ [cytosol]
   Genes: TON_RS03180 and TON_RS07520 and TON_RS07930

8. ZN2t4
   Zn2+ [cytosol] + H+ [extracellular space] + K+ [extracellular space] <-> Zn2+ [extracellular space] + H+ [cytosol] + K+ [cytosol]
   Genes: TON_RS01370

9. Proton sodium antiport
   H+ [cytosol] + Na+ [extracellular space] <-> H+ [extracellular space] + Na+ [cytosol]
   Genes: (TON_RS08780 and TON_RS02210 and TON_RS07495) or (TON_RS08780 and TON_RS02210 and TON_RS07495)

10. chlorideion transport out via diffusion
   Cl- [cytosol] <-> Cl- [extracellular space]
   Genes: TON_RS02205

11. cadminum transport out via antiport
   H+ [extracellular space] + K+ [extracellular space] + Cd2+ [cytosol] <-> H+ [cytosol] + K+ [cytosol] + Cd2+ [extracellular space]
   Genes: TON_RS01370

12. Hypoxanthine ion-coupled transport
   H+ [extracellular space] + HYXN [extracellular space] <-> H+ [cytosol] + HYXN [cytosol]
   Genes: TON_RS10005

13. D-ribose transport out via ABC system, EC 3.A.1.2.-
   H2O [cytosol] + ATP [cytosol] + D-Ribose [cytosol] -> ADP [cytosol] + Phosphate [cytosol] + H+ [cytosol] + D-Ribose [extracellular space]
   Genes: TON_RS03085

14. Biotin ABC transporter
   H2O [cytosol] + ATP [cytosol] + BIOT [extracellular space] -> ADP [cytosol] + Phosphate [cytosol] + H+ [cytosol] + BIOT [cytosol]
   Genes: TON_RS04965

15. O2 transport via diffusion
   O2 [extracellular space] <-> O2 [cytosol]

16. Vitamin ABC transport
   H2O [cytosol] + ATP [cytosol] + Vitamin B12 [extracellular space] -> ADP [cytosol] + Phosphate [cytosol] + H+ [cytosol] + Vitamin B12 [cytosol]
   Genes: TON_RS02830 and TON_RS09555 and TON_RS01545 and TON_RS07255

17. Uracil permease, EC 2.A.40.-.-
   H+ [extracellular space] + Uracil [extracellular space] <-> H+ [cytosol] + Uracil [cytosol]
   Genes: TON_RS02510

18. CO2 transporter via diffusion
   CO2 [extracellular space] <-> CO2 [cytosol]

19. sulfate transport in via proton symport, EC 2.A.53.-.-
   Sulfate [extracellular space] + H+ [extracellular space] -> Sulfate [cytosol] + H+ [cytosol]

20. cobalt transport in/out via permease (no H+)
   Co2+ [extracellular space] -> Co2+ [cytosol]

21. Ammonia transport via diffusion
   NH3 [extracellular space] -> NH3 [cytosol]

22. Copper transport via ABC system
   H2O [cytosol] + ATP [cytosol] + Cu2+ [extracellular space] -> ADP [cytosol] + Phosphate [cytosol] + Cu2+ [cytosol] + H+ [cytosol]
   Genes: TON_RS04310 and TON_RS04285

23. Copper-transporting ATPase, EC 3.6.3.-, 3.6.3.4, 3.A.3.-.-
   H2O [cytosol] + ATP [cytosol] + Cu2+ [cytosol] -> ADP [cytosol] + Phosphate [cytosol] + Cu2+ [extracellular space] + H+ [cytosol]
   Genes: TON_RS04310 and TON_RS04285

Genes: TON_RS04310, TON_RS04285, TON_RS03180, TON_RS07520, TON_RS07930, TON_RS07430, TON_RS02830, TON_RS09555, TON_RS01545, TON_RS07255, TON_RS03085, TON_RS01370, TON_RS08780, TON_RS02210, TON_RS07495, TON_RS02205, TON_RS10005, TON_RS04965, TON_RS02510

Subsystem: Transport